Organism: Leersia perrieri
Source: PlantRegMap
Method: promoter motif matches that lie in conserved elements or pass the FunTFBS conservation filter

Targets with a functional binding site (FunTFBS) (45):
EPlLPEG00000001878, LPERR01G31850, LPERR01G33300, LPERR01G39230, LPERR01G39240, LPERR03G04460, LPERR03G05330, LPERR03G28350, LPERR03G28390, LPERR03G29810, LPERR03G31570, LPERR04G04570, LPERR04G16040, LPERR04G17240, LPERR05G01900, LPERR05G03290, LPERR05G05080, LPERR05G15280, LPERR05G16220, LPERR06G03970, LPERR06G08030, LPERR06G09040, LPERR07G04810, LPERR07G17500, LPERR07G22750,
LPERR07G22880, LPERR08G03250, LPERR08G05150, LPERR08G06740, LPERR08G15620, LPERR08G20170, LPERR09G05130, LPERR09G05430, LPERR09G13410, LPERR10G11390, LPERR10G13020, LPERR11G02970, LPERR11G03390, LPERR11G04240, LPERR11G04670, LPERR11G13160, LPERR11G17380, LPERR12G03230, LPERR12G11840, LPERR12G14220

Targets with a motif in a conserved element (121):
EPlLPEG00000000104, EPlLPEG00000000105, EPlLPEG00000000156, EPlLPEG00000000198, EPlLPEG00000000200, EPlLPEG00000000203, EPlLPEG00000000204, EPlLPEG00000000205, EPlLPEG00000000206, EPlLPEG00000000209, EPlLPEG00000000211, EPlLPEG00000001071, EPlLPEG00000001082, EPlLPEG00000001376, EPlLPEG00000001454, EPlLPEG00000001630, EPlLPEG00000001962, LPERR01G00500, LPERR01G00700, LPERR01G04630, LPERR01G04800, LPERR01G05380, LPERR01G06930, LPERR01G07360, LPERR01G07370,
LPERR01G15300, LPERR01G17630, LPERR01G24140, LPERR01G24850, LPERR01G31620, LPERR01G35850, LPERR01G37460, LPERR02G00260, LPERR02G00940, LPERR02G02330, LPERR02G04470, LPERR02G06430, LPERR02G06760, LPERR02G15020, LPERR02G17500, LPERR02G19200, LPERR02G21240, LPERR02G23160, LPERR02G26030, LPERR02G26870, LPERR02G28160, LPERR02G31350, LPERR02G31360, LPERR03G01080, LPERR03G03780,
LPERR03G05550, LPERR03G08970, LPERR03G09860, LPERR03G10620, LPERR03G11240, LPERR03G11550, LPERR03G12250, LPERR03G12260, LPERR03G15200, LPERR03G17160, LPERR03G27500, LPERR03G30550, LPERR03G32080, LPERR03G32540, LPERR03G34300, LPERR04G12960, LPERR04G20970, LPERR05G02200, LPERR05G03850, LPERR05G05350, LPERR05G08150, LPERR05G13490, LPERR05G14950, LPERR05G16980, LPERR05G19130,
LPERR05G20910, LPERR05G21720, LPERR05G21850, LPERR06G01000, LPERR06G02160, LPERR06G04640, LPERR06G07690, LPERR06G19650, LPERR06G21170, LPERR06G23090, LPERR06G23440, LPERR07G03640, LPERR07G04400, LPERR07G07290, LPERR07G12150, LPERR07G13240, LPERR07G13590, LPERR07G17010, LPERR07G17610, LPERR07G18180, LPERR07G18670, LPERR07G19470, LPERR07G19820, LPERR07G19920, LPERR07G22650,
LPERR08G01810, LPERR08G01920, LPERR08G12040, LPERR09G02380, LPERR09G03990, LPERR09G08610, LPERR09G09760, LPERR09G10360, LPERR09G14620, LPERR10G05400, LPERR10G10670, LPERR10G11990, LPERR10G14420, LPERR11G00190, LPERR11G06250, LPERR11G09030, LPERR11G12700, LPERR12G14100, LPERR12G14330, LPERR12G14720, LPERR12G16300

Regulon: LPERR03G22450 targets
